Organism: Rickettsia sibirica 246. Proteins placed by automatic annotation (unreviewed entries).

Sub-pathway: UDP from UMP (UMPK route)
Step 1 of 1: UMP kinase (EC 2.7.4.22). Genes: pyrH (rsib_orf512, Q7PAU7)
  UMP + ATP = UDP + ADP [RHEA:24400]

Sub-pathway: CTP from UDP
Step 2 of 2: CTP synthase (glutamine hydrolyzing) (EC 6.3.4.2). Genes: pyrG (rsib_orf177, Q7PBN5)
  UTP + L-glutamine + ATP + H2O = CTP + L-glutamate + ADP + phosphate + 2 H(+) [RHEA:26426]
  L-glutamine + H2O = L-glutamate + NH4(+) [RHEA:15889]
  UTP + NH4(+) + ATP = CTP + ADP + phosphate + 2 H(+) [RHEA:16597]

Pathway: CTP biosynthesis via de novo pathway (pyrimidine metabolism) in Rickettsia sibirica 246.
